Phenylacetate degradation in Caballeronia glathei

Class: Aromatic compound metabolism. Proteins placed by automatic annotation (unreviewed entries).

Member: phenylacetate--CoA ligase (EC 6.2.1.30). Genes: BG61_39895 (A0A069PCU7), BG61_30920 (A0A069PFY5)
  2-phenylacetate + ATP + CoA = phenylacetyl-CoA + AMP + diphosphate [RHEA:20956]
